Carotenoid biosynthesis - Wielerella bovis
KEGG pathway wbo00906
Organism: Wielerella bovis (Prokaryotes > Bacteria > Betaproteobacteria > Wielerella)
Derived from the reference map by orthology, which does not show that the pathway is active here.
Class: Metabolism > Metabolism of terpenoids and polyketides

Reactions
* Geranylgeranyl diphosphate => Prephytoene diphosphate. 2 Geranylgeranyl diphosphate <=> Diphosphate + Prephytoene diphosphate (R02065, EC 2.5.1.32). Catalysed by 15-cis-phytoene synthase: hpnD (MIS45_05280).
* Prephytoene diphosphate => 15-cis-Phytoene. Prephytoene diphosphate <=> Diphosphate + 15-cis-Phytoene (R04218, EC 2.5.1.32). Catalysed by 15-cis-phytoene synthase: hpnD.
* Prephytoene diphosphate => 15-cis-Phytoene. Prephytoene diphosphate <=> all-trans-Phytoene + Diphosphate (R07270, EC 2.5.1.32). Catalysed by 15-cis-phytoene synthase: hpnD.
